# Lipid metabolism > sphingolipid biosynthesis > glycosylinositol phosphorylceramide (GIPC) biosynthesis

Organism: Tarenaya hassleriana
Source: MapMan bin assignment (PLAZA 5.0)

Lipid metabolism > sphingolipid biosynthesis > glycosylinositol phosphorylceramide (GIPC) biosynthesis > inositol phosphorylceramide synthase (IPCS) (2):
THA.LOC104823396, THA.LOC104805655

Lipid metabolism > sphingolipid biosynthesis > glycosylinositol phosphorylceramide (GIPC) biosynthesis > inositol phosphorylceramide glucuronosyltransferase (IPUT1) (1):
- THA.LOC104827281

Lipid metabolism > sphingolipid biosynthesis > glycosylinositol phosphorylceramide (GIPC) biosynthesis > GIPC mannosyltransferase (GMT1) (2):
THA.LOC104810061, THA.LOC104824308

Lipid metabolism > sphingolipid biosynthesis > glycosylinositol phosphorylceramide (GIPC) biosynthesis > GIPC N-acetylglucosamine transferase (GINT1) (1):
- THA.LOC104816449

Identifier: 5.4.14
Parent bin: Lipid metabolism > sphingolipid biosynthesis
Child terms with annotated genes: Lipid metabolism > sphingolipid biosynthesis > glycosylinositol phosphorylceramide (GIPC) biosynthesis > inositol phosphorylceramide synthase (IPCS) (2); Lipid metabolism > sphingolipid biosynthesis > glycosylinositol phosphorylceramide (GIPC) biosynthesis > inositol phosphorylceramide glucuronosyltransferase (IPUT1) (1); Lipid metabolism > sphingolipid biosynthesis > glycosylinositol phosphorylceramide (GIPC) biosynthesis > GIPC mannosyltransferase (GMT1) (2); Lipid metabolism > sphingolipid biosynthesis > glycosylinositol phosphorylceramide (GIPC) biosynthesis > GIPC N-acetylglucosamine transferase (GINT1) (1)
